Pathway: Mucin type O-glycan biosynthesis - Pogonomyrmex barbatus (red harvester ant)
KEGG pathway pbar00512
Organism: Pogonomyrmex barbatus (red harvester ant) (Eukaryotes > Animals > Insects > Hymenoptera)
Projected from a reference pathway through KEGG orthologs, so not all of it need apply to this organism.
Class: Metabolism > Glycan biosynthesis and metabolism

[Reactions]
* [Protein]-L-serine + UDP-N-acetyl-D-galactosamine => Tn antigen. UDP-N-acetyl-D-galactosamine + [Protein]-L-serine <=> UDP + Tn antigen (R05907, EC 2.4.1.41). Catalysed by polypeptide N-acetylgalactosaminyltransferase: Pgant35A (105424375), Pgant2 (105427210), 105427726, Pgant9 (105428639), Pgant5 (105429126), Pgant7 (105429414), 105430475, 105430704.
* Tn antigen => Thomsen-Friedenreich antigen. UDP-D-galactose + Tn antigen <=> UDP + Thomsen-Friedenreich antigen (R05908, EC 2.4.1.122). Catalysed by glycoprotein-N-acetylgalactosamine 3-beta-galactosyltransferase: C1GalTA (105422802), 105424552.
